Organism: Mycoplasmopsis bovirhinis. Proteins placed by automatic annotation (unreviewed entries).

Sub-pathway: UDP from UMP (UMPK route)
Step 1 of 1: UMP kinase (EC 2.7.4.22). Genes: pyrH (NCTC10118_00448, A0A224AXD3)
  UMP + ATP = UDP + ADP [RHEA:24400]

Pathway: CTP biosynthesis via de novo pathway (pyrimidine metabolism) in Mycoplasmopsis bovirhinis.
